Organism: Rattus norvegicus (translated from human by orthology)
Evidence: text mining, prediction, high-throughput screens or automatic expansion of pathway diagrams; not curated as such by hand

Text-mined or predicted regulation:
1. Sp1 (Transcription factor Sp1) induces transcription of [this gene product] [ExTRI; PMID 11505338]
2. Transcription factors without a cited paper, each regulates transcription of [this gene product]: A0A8I5ZMQ8, Esr1, Ets1, Fos, Gata3, Hnf4a, Mitf [PAZAR, DoRothEA confidence D]; A6IYS9, Cebpz, Nfkb1, Srebf1 [ReMap, DoRothEA confidence D]; Atf3, Usf2 [ENCODE-proximal]

Target: Ctns
Identifier: D3ZG79